L-kynurenine degradation in Micromonospora chaiyaphumensis

Class: Amino-acid degradation. Proteins placed by automatic annotation (unreviewed entries).

Sub-pathway: L-alanine and anthranilate from L-kynurenine
Step 1 of 1: kynureninase (EC 3.7.1.3). Genes: kynU (GA0070214_11436, A0A1C4ZF15)
  L-kynurenine + H2O = anthranilate + L-alanine + H(+) [RHEA:16813]
  3-hydroxy-L-kynurenine + H2O = 3-hydroxyanthranilate + L-alanine + H(+) [RHEA:25143]
